Isopentenyl diphosphate biosynthesis via DXP pathway in Aestuariispira insulae

Class: Isoprenoid biosynthesis. Proteins placed by automatic annotation (unreviewed entries).

Sub-pathway: isopentenyl diphosphate from 1-deoxy-D-xylulose 5-phosphate
Step 1 of 6: 1-deoxy-D-xylulose-5-phosphate reductoisomerase (EC 1.1.1.267). Genes: dxr (DFP90_10178, A0A3D9HWK5)
  2-C-methyl-D-erythritol 4-phosphate + NADP(+) = 1-deoxy-D-xylulose 5-phosphate + NADPH + H(+) [RHEA:13717]
Step 3 of 6: 4-(cytidine 5'-diphospho)-2-C-methyl-D-erythritol kinase (EC 2.7.1.148). Genes: ispE (DFP90_10366, A0A3D9HQS7)
  4-CDP-2-C-methyl-D-erythritol + ATP = 4-CDP-2-C-methyl-D-erythritol 2-phosphate + ADP + H(+) [RHEA:18437]
Step 4 of 6: 2-C-methyl-D-erythritol 2,4-cyclodiphosphate synthase (EC 4.6.1.12); 2-C-methyl-D-erythritol 4-phosphate cytidylyltransferase (EC 2.7.7.60). Genes: ispDF (DFP90_10140, A0A3D9HUU3)
  4-CDP-2-C-methyl-D-erythritol 2-phosphate = 2-C-methyl-D-erythritol 2,4-cyclic diphosphate + CMP [RHEA:23864]
  2-C-methyl-D-erythritol 4-phosphate + CTP + H(+) = 4-CDP-2-C-methyl-D-erythritol + diphosphate [RHEA:13429]
Step 5 of 6: (E)-4-hydroxy-3-methylbut-2-enyl-diphosphate synthase (flavodoxin) (EC 1.17.7.3). Genes: ispG (DFP90_10883, A0A3D9HF42)
  (2E)-4-hydroxy-3-methylbut-2-enyl diphosphate + oxidized [flavodoxin] + H2O + 2 H(+) = 2-C-methyl-D-erythritol 2,4-cyclic diphosphate + reduced [flavodoxin] [RHEA:43604]
Step 6 of 6: 4-hydroxy-3-methylbut-2-enyl diphosphate reductase (EC 1.17.7.4). Genes: ispH (DFP90_10783, A0A3D9HGI7)
  dimethylallyl diphosphate + 2 oxidized [2Fe-2S]-[ferredoxin] + H2O = (2E)-4-hydroxy-3-methylbut-2-enyl diphosphate + 2 reduced [2Fe-2S]-[ferredoxin] + 2 H(+) [RHEA:24825]
  isopentenyl diphosphate + 2 oxidized [2Fe-2S]-[ferredoxin] + H2O = (2E)-4-hydroxy-3-methylbut-2-enyl diphosphate + 2 reduced [2Fe-2S]-[ferredoxin] + 2 H(+) [RHEA:24488]
